# Lipid metabolism > lipid degradation > fatty acid degradation > core beta-oxidation > multifunctional enzyme (MFP)

Organism: Solanum tuberosum
Source: MapMan bin assignment (PLAZA 5.0)

Genes assigned to this bin (5):
LOC102579434, LOC102586729, LOC102596014, PGSC0003DMG400005498, PGSC0003DMG400011314

Identifier: 5.7.3.2.2
Parent bin: Lipid metabolism > lipid degradation > fatty acid degradation > core beta-oxidation
